(R)-pantothenate biosynthesis in Megasphaera hutchinsoni

Class: Cofactor biosynthesis. Proteins placed by automatic annotation (unreviewed entries).

Sub-pathway: (R)-pantoate from 3-methyl-2-oxobutanoate
Step 1 of 2: 3-methyl-2-oxobutanoate hydroxymethyltransferase (EC 2.1.2.11). Genes: panB (HMPREF3182_01390, A0A134CDY1)
  (6R)-5,10-methylene-5,6,7,8-tetrahydrofolate + 3-methyl-2-oxobutanoate + H2O = 2-dehydropantoate + (6S)-5,6,7,8-tetrahydrofolate [RHEA:11824]
Step 2 of 2: 2-dehydropantoate 2-reductase (EC 1.1.1.169). Genes: HMPREF3182_00432 (A0A134CJQ6)
  (R)-pantoate + NADP(+) = 2-dehydropantoate + NADPH + H(+) [RHEA:16233]

Sub-pathway: beta-alanine from L-aspartate
Step 1 of 1: aspartate 1-decarboxylase (EC 4.1.1.11). Genes: panD (HMPREF3182_01280, A0A134CE84)
  L-aspartate + H(+) = beta-alanine + CO2 [RHEA:19497]

Sub-pathway: (R)-pantothenate from (R)-pantoate and beta-alanine
Step 1 of 1: pantoate--beta-alanine ligase (AMP-forming) (EC 6.3.2.1). Genes: panC (HMPREF3182_01279, A0A134CEG9)
  (R)-pantoate + beta-alanine + ATP = (R)-pantothenate + AMP + diphosphate + H(+) [RHEA:10912]
